# Carbohydrate-Binding Module family CBM112

CAZy family.
Note: Created after Los et al. 2026 [PMID:42133002] who demonstrated the binding activity of modules inserted in GH26-containing proteins : BcellWH2_02025 from Bacteroides cellulosilyticus WH2 and BACUNI_00373 in Bacteroides uniformis ATCC 8492, towards b-mannans.